Organism: Pasteurella testudinis DSM 23072. Proteins placed by automatic annotation (unreviewed entries).

Sub-pathway: phosphatidylglycerol from CDP-diacylglycerol
Step 2 of 2: phosphatidylglycerophosphatase (EC 3.1.3.27). Genes: SAMN05660772_01766 (A0A1W1UJU7)
  a 1,2-diacyl-sn-glycero-3-phospho-(1'-sn-glycero-3'-phosphate) + H2O = a 1,2-diacyl-sn-glycero-3-phospho-(1'-sn-glycerol) + phosphate [RHEA:33751]

Pathway: phosphatidylglycerol biosynthesis (phospholipid metabolism) in Pasteurella testudinis DSM 23072.
